Pathway: Propanoate metabolism - Mesotoga prima
KEGG pathway mpg00640
Organism: Mesotoga prima (Prokaryotes > Bacteria > Thermotogota > Mesotoga)
The steps and any description are KEGG's general ones. This genome's genes are matched to them by orthology.
Class: Metabolism > Carbohydrate metabolism

[Propanoyl-CoA metabolism, propanoyl-CoA => succinyl-CoA (module M00741, partly present)]
1) Propanoyl-CoA => (S)-Methylmalonyl-CoA. Reaction R01859. No gene is listed for this step.
2) (S)-Methylmalonyl-CoA <=> (R)-Methylmalonyl-CoA. (R)-Methylmalonyl-CoA <=> (S)-Methylmalonyl-CoA (R02765, EC 5.1.99.1). Catalysed by methylmalonyl-CoA/ethylmalonyl-CoA epimerase: Theba_1497.
3) (R)-Methylmalonyl-CoA <=> Succinyl-CoA (R00833, EC 5.4.99.2). Catalysed by methylmalonyl-CoA mutase, N-terminal domain: Theba_1494; methylmalonyl-CoA mutase, C-terminal domain: Theba_1495.

[Further reactions]
* Propanoyl phosphate <=> Propanoyl-CoA. Propanoyl-CoA + Orthophosphate <=> Propanoyl phosphate + CoA (R00921, EC 2.3.1.8). Catalysed by phosphate acetyltransferase: Theba_1375; putative phosphotransacetylase: Theba_0782.
* Enzyme N6-(dihydrolipoyl)lysine => Enzyme N6-(lipoyl)lysine. Enzyme N6-(dihydrolipoyl)lysine + NAD+ <=> Enzyme N6-(lipoyl)lysine + NADH + H+ (R07618, EC 1.8.1.4). Catalysed by dihydrolipoyl dehydrogenase: Theba_0608.
* Propanoate <=> Propanoyl phosphate. ATP + Propanoate <=> ADP + Propanoyl phosphate (R01353, EC 2.7.2.1). Catalysed by acetate kinase: Theba_0428.
* 2-Hydroxybutanoic acid <=> 2-Oxobutanoate. 2-Hydroxybutanoic acid + NAD+ <=> 2-Oxobutanoate + NADH + H+ (R01000, EC 1.1.1.27). Catalysed by L-lactate dehydrogenase: Theba_1352.
* Glycerone phosphate => Methylglyoxal. Glycerone phosphate <=> Methylglyoxal + Orthophosphate (R01016, EC 4.2.3.3). Catalysed by methylglyoxal synthase: Theba_1504.
